Prephenate biosynthesis in Aromatoleum tolulyticum

Class: Metabolic intermediate biosynthesis. Proteins placed by automatic annotation (unreviewed entries).

Sub-pathway: prephenate from chorismate
Step 1 of 1: chorismate mutase (EC 5.4.99.5); prephenate dehydratase (EC 4.2.1.51). Genes: SAMN05421829_106251 (A0A1N6VE41)
  chorismate = prephenate [RHEA:13897]
  prephenate + H(+) = 3-phenylpyruvate + CO2 + H2O [RHEA:21648]
